Aminobenzoate degradation - Sphingobium amiense
KEGG pathway sami00627
Organism: Sphingobium amiense (Prokaryotes > Bacteria > Alphaproteobacteria > Sphingobium)
The steps and any description are KEGG's general ones. This genome's genes are matched to them by orthology.
Class: Metabolism > Xenobiotics biodegradation and metabolism

Reactions
3,4-Dihydroxybenzoate => 4-Carboxy-2-hydroxymuconate semialdehyde. 3,4-Dihydroxybenzoate + Oxygen <=> 4-Carboxy-2-hydroxymuconate semialdehyde (R01632, EC 1.13.11.8). Catalysed by protocatechuate 4,5-dioxygenase, alpha chain: SAMIE_1030400; protocatechuate 4,5-dioxygenase, beta chain: SAMIE_1030390.
Links Ferulate and Feruloyl-CoA. Ferulate + CoA + ATP <=> Feruloyl-CoA + Products of ATP breakdown (R05744, EC 6.2.1.34). Catalysed by trans-feruloyl-CoA synthase: SAMIE_1033790.
Crotonoyl-CoA => (S)-3-Hydroxybutanoyl-CoA. (S)-3-Hydroxybutanoyl-CoA <=> Crotonoyl-CoA + H2O (R03026, EC 4.2.1.17). Catalysed by enoyl-CoA hydratase: SAMIE_1029570.
Benzonitrile => Benzoate. Benzonitrile + 2 H2O <=> Benzoate + Ammonia (R05591, EC 3.5.5.1). Catalysed by nitrilase: SAMIE_1005050.
Syringic acid => 3-O-Methylgallate. Syringic acid + Tetrahydrofolate <=> 3-O-Methylgallate + 5-Methyltetrahydrofolate (R09270, EC 2.1.1.-). Catalysed by syringate O-demethylase: SAMIE_1005650.
3-O-Methylgallate => 2-Pyrone-4,6-dicarboxylate. 3-O-Methylgallate + Oxygen <=> 2-Pyrone-4,6-dicarboxylate + Methanol (R04280, EC 1.13.11.8). Catalysed by protocatechuate 4,5-dioxygenase, alpha chain: SAMIE_1030400; protocatechuate 4,5-dioxygenase, beta chain: SAMIE_1030390.
2-Pyrone-4,6-dicarboxylate => (1E)-4-Oxobut-1-ene-1,2,4-tricarboxylate. 2-Pyrone-4,6-dicarboxylate + H2O <=> (1E)-4-Oxobut-1-ene-1,2,4-tricarboxylate (R04277, EC 3.1.1.57). Catalysed by 2-pyrone-4,6-dicarboxylate lactonase: SAMIE_1030480.
Gallate => (1E)-4-Oxobut-1-ene-1,2,4-tricarboxylate. Gallate + Oxygen <=> (1E)-4-Oxobut-1-ene-1,2,4-tricarboxylate (R09565, EC 1.13.11.8). Catalysed by protocatechuate 4,5-dioxygenase, alpha chain: SAMIE_1030400; protocatechuate 4,5-dioxygenase, beta chain: SAMIE_1030390.
3-O-Methylgallate => 4-Carboxy-2-hydroxy-6-methoxy-6-oxohexa-2,4-dienoate. 3-O-Methylgallate + Oxygen <=> 4-Carboxy-2-hydroxy-6-methoxy-6-oxohexa-2,4-dienoate (R09272, EC 1.13.11.8). Catalysed by protocatechuate 4,5-dioxygenase, alpha chain: SAMIE_1030400; protocatechuate 4,5-dioxygenase, beta chain: SAMIE_1030390.
2-Hydroxy-2-hydropyrone-4,6-dicarboxylate + NAD+ <=> 2-Pyrone-4,6-dicarboxylate + NADH + H+ (R04278, EC 1.1.1.312). Catalysed by 2-hydroxy-4-carboxymuconate semialdehyde hemiacetal dehydrogenase: SAMIE_1030380.
2-Hydroxy-2-hydropyrone-4,6-dicarboxylate + NADP+ <=> 2-Pyrone-4,6-dicarboxylate + NADPH + H+ (R04279, EC 1.1.1.312). Catalysed by 2-hydroxy-4-carboxymuconate semialdehyde hemiacetal dehydrogenase: SAMIE_1030380.

Other genes on the map
SAMIE_1030330: p-hydroxycinnamoyl CoA hydratase/lyase [K18383; EC 4.1.2.61]
